Organism: Pseudobdellovibrio exovorus JSS. Proteins placed by automatic annotation (unreviewed entries).

Sub-pathway: glycine from L-serine
Step 1 of 1: glycine hydroxymethyltransferase (EC 2.1.2.1). Genes: glyA (A11Q_1326, M4V834)
  (6R)-5,10-methylene-5,6,7,8-tetrahydrofolate + glycine + H2O = (6S)-5,6,7,8-tetrahydrofolate + L-serine [RHEA:15481]

Pathway: glycine biosynthesis (amino-acid biosynthesis) in Pseudobdellovibrio exovorus JSS.
